Organism: Spirosoma oryzae. Proteins placed by automatic annotation (unreviewed entries).

Sub-pathway: glycine from L-threonine
Step 2 of 2: glycine C-acetyltransferase (EC 2.3.1.29). Genes: kbl (CLV58_12922, A0A2T0S5H4)
  glycine + acetyl-CoA = (2S)-2-amino-3-oxobutanoate + CoA [RHEA:20736]

Pathway: L-threonine degradation via oxydo-reductase pathway (amino-acid degradation) in Spirosoma oryzae.
